One subsystem of EMBL GEMs Parvibaculum lavamentivorans DS 1, a genome-scale metabolic model of Parvibaculum lavamentivorans DS 1: 86 reactions and 3 genes.
The model file names no subsystems; reactions are grouped by the subsystem or pathway that their identifiers have in BiGG, VMH, KEGG or MetaCyc, so a group may be only a fragment of its pathway.

- D-Glycerate 2-phosphate [extracellular space] <=> D-Glycerate 2-phosphate [periplasm]. D Glycerate 2 phosphate transport via diffusion extracellular to periplasm, encoded by WP_012111734.1.
- 3 Hydroxyphenylacetic acid [extracellular space] <=> 3 Hydroxyphenylacetic acid [periplasm]. 3 hydroxyphenylacetic acid transport via diffusion extracellular to periplasm, encoded by WP_012111734.1.
- L-alanine-D-glutamate-meso-2,6-diaminoheptanedioate [extracellular space] <=> L-alanine-D-glutamate-meso-2,6-diaminoheptanedioate [periplasm]. LalaDgluMdap (tripeptide) transport via diffusion (extracellular to periplasm), no gene assigned.
- 3-Phospho-D-glycerate [extracellular space] <=> 3-Phospho-D-glycerate [periplasm]. 3 Phospho D glycerate transport via diffusion extracellular to periplasm, encoded by WP_012111734.1.
- L-alanine-D-glutamate-meso-2,6-diaminoheptanedioate-D-alanine [extracellular space] <=> L-alanine-D-glutamate-meso-2,6-diaminoheptanedioate-D-alanine [periplasm]. LalaDgluMdapDala (pentapeptide) transport via diffusion (extracellular to periplasm), no gene assigned.
- Cis-Aconitate [extracellular space] <=> Cis-Aconitate [periplasm]. Cisaconitat transport via diffusion extracellular to periplasm, encoded by WP_012111734.1.
- Acetate [extracellular space] <=> Acetate [periplasm]. Acetate transport via diffusion (extracellular to periplasm), encoded by WP_041536172.1.
- Adenine [extracellular space] <=> Adenine [periplasm]. Adenine transport via diffusion (extracellular to periplasm), no gene assigned.
- D-Alanyl-D-alanine [extracellular space] <=> D-Alanyl-D-alanine [periplasm]. D-alanyl-D-alanine (DalaDala) transport via diffusion (extracellular to periplasm), no gene assigned.
- N-Acetyl-D-glucosamine(anhydrous)N-Acetylmuramic acid [extracellular space] <=> N-Acetyl-D-glucosamine(anhydrous)N-Acetylmuramic acid [periplasm]. GlcNAc-anhMurNAc transport via diffusion (extracellular to periplasm), no gene assigned.
- L-Arginine [extracellular space] <=> L-Arginine [periplasm]. L-arginine transport via diffusion (extracellular to periplasm), no gene assigned.
- Arsenite [extracellular space] <=> Arsenite [periplasm]. Arsenite transport via diffusion (extracellular to periplasm), no gene assigned.
- L-Aspartate [extracellular space] <=> L-Aspartate [periplasm]. L-aspartate transport via diffusion (extracellular to periplasm), no gene assigned.
- Butyrate (n-C4:0) [extracellular space] <=> Butyrate (n-C4:0) [periplasm]. Butyrate transport via diffusion (extracellular to periplasm), encoded by WP_041536172.1.
- Calcium [extracellular space] <=> Calcium [periplasm]. Calcium (Ca+2) transport via diffusion (extracellular to periplasm) (EC 3.6.3.8), encoded by WP_041536172.1.
- Cadmium [extracellular space] <=> Cadmium [periplasm]. Cadmium (Cd+2) transport via diffusion (extracellular to periplasm), encoded by WP_041536172.1.
- Cys-Gly [extracellular space] <=> Cys-Gly [periplasm]. L-Cysteinylglycine transport via diffusion (extracellular to periplasm), no gene assigned.
- Choline [extracellular space] <=> Choline [periplasm]. Choline transport via diffusion (extracellular to periplasm), no gene assigned.
- Citrate [extracellular space] <=> Citrate [periplasm]. Citrate transport via diffusion (extracellular to periplasm), no gene assigned.
- Cellobiose [extracellular space] <=> Cellobiose [periplasm]. Cellobiose transport transport via diffusion extracellular to periplasm, encoded by WP_012111734.1.
- Cellobiose [periplasm] => Cellobiose [cytosol]. Cellobiose transport via permease, no gene assigned.
- Chloride [extracellular space] <=> Chloride [periplasm]. Chloride (Cl-1) transport via diffusion (extracellular to periplasm), encoded by WP_041536172.1.
- CO2 [extracellular space] <=> CO2 [periplasm]. CO2 transport via diffusion (extracellular to periplasm), encoded by WP_041536172.1.
- Co2+ [extracellular space] <=> Co2+ [periplasm]. Cobalt (Co+2) transport via diffusion (extracellular to periplasm), encoded by WP_041536172.1.
- Cu2+ [extracellular space] <=> Cu2+ [periplasm]. Copper (Cu+2) transport via diffusion (extracellular to periplasm), encoded by WP_041536172.1.
- Cu+ [extracellular space] <=> Cu+ [periplasm]. Copper (Cu+1) transport via diffusion (extracellular to periplasm), encoded by WP_041536172.1.
- L-Cysteine [extracellular space] <=> L-Cysteine [periplasm]. L-cysteine transport via diffusion (extracellular to periplasm), no gene assigned.
- D-Alanine [extracellular space] <=> D-Alanine [periplasm]. D-Alanine transport via diffusion (extracellular to periplasm), no gene assigned.
- D Arabinose [extracellular space] <=> D Arabinose [periplasm]. D-arabinose transport via diffusion (extracellular to periplasm), encoded by WP_012111734.1.
- Decanoate (n-C10:0) [extracellular space] <=> Decanoate (n-C10:0) [periplasm]. Decanoate transport via diffusion (extracellular to periplasm), no gene assigned.
- Deoxyribose [extracellular space] <=> Deoxyribose [periplasm]. Deoxyribose transport via diffusion extracellular to periplasm, encoded by WP_012111734.1.
- Ethanol [extracellular space] <=> Ethanol [periplasm]. Ethanol transport via diffusion (extracellular to periplasm), encoded by WP_041536172.1.
- Fe2+ [extracellular space] <=> Fe2+ [periplasm]. Iron (II) transport via diffusion (extracellular to periplasm), encoded by WP_041536172.1.
- Fe3+ [extracellular space] <=> Fe3+ [periplasm]. Iron (III) transport via diffusion (extracellular to periplasm), encoded by WP_041536172.1.
- Formamide [extracellular space] <=> Formamide [periplasm]. Formamide transport via diffusion extracellular to periplasm, encoded by WP_012111734.1.
- Formate [extracellular space] <=> Formate [periplasm]. Formate transport via diffusion (extracellular to periplasm), encoded by WP_041536172.1.
- D-Fructose [extracellular space] <=> D-Fructose [periplasm]. D-fructose transport via diffusion (extracellular to periplasm), no gene assigned.
- Beta D-Galactose [extracellular space] <=> Beta D-Galactose [periplasm]. Beta D-galactose transport via diffusion (extracellular to periplasm), no gene assigned.
- D-Galactose [extracellular space] <=> D-Galactose [periplasm]. D-galactose transport via diffusion (extracellular to periplasm), no gene assigned.
- D-Galacturonate [extracellular space] <=> D-Galacturonate [periplasm]. D-galacturonate transport via diffusion (extracellular to periplasm), encoded by WP_041536172.1.
- D-Gluconate [extracellular space] <=> D-Gluconate [periplasm]. D-gluconate transport via diffusion (extracellular to periplasm), no gene assigned.
- D-Glucose [extracellular space] <=> D-Glucose [periplasm]. Glucose transport via diffusion (extracellular to periplasm), no gene assigned.
- D-Glucuronate [extracellular space] <=> D-Glucuronate [periplasm]. D-glucuronat transport via diffusion (extracellular to periplasm), encoded by WP_041536172.1.
- L-Glutamate [extracellular space] <=> L-Glutamate [periplasm]. L-glutamate transport via diffusion (extracellular to periplasm), no gene assigned.
- Glycerol [extracellular space] <=> Glycerol [periplasm]. Glycerol transport via diffusion (extracellular to periplasm), encoded by WP_041536172.1.
- Glycine [extracellular space] <=> Glycine [periplasm]. Glycine transport via diffusion (extracellular to periplasm), no gene assigned.
- Reduced glutathione [extracellular space] <=> Reduced glutathione [periplasm]. Glutathione transport via diffusion (extracellular to periplasm), no gene assigned.
- H2O [extracellular space] <=> H2O [periplasm]. H2O transport via diffusion (extracellular to periplasm), encoded by WP_041536172.1 or WP_083762559.1 (can also be spontaneous).
- H2 [extracellular space] <=> H2 [periplasm]. Hydrogen transport via diffusion (extracellular to periplasm), encoded by WP_041536172.1.
- Hg2+ [extracellular space] <=> Hg2+ [periplasm]. Mercury (Hg+2) transport via diffusion (extracellular to periplasm), no gene assigned.
- L-Histidine [extracellular space] <=> L-Histidine [periplasm]. L-histidine transport via diffusion (extracellular to periplasm), no gene assigned.
- H+ [extracellular space] <=> H+ [periplasm]. Proton transport via diffusion (extracellular to periplasm), encoded by WP_041536172.1.
- Hypoxanthine [extracellular space] <=> Hypoxanthine [periplasm]. Hypoxanthine transport via diffusion (extracellular to periplasm), encoded by WP_041536172.1.
- Isocitrate [extracellular space] <=> Isocitrate [periplasm]. Citrate transport via diffusion extracellular to periplasm, encoded by WP_012111734.1.
- L-Isoleucine [extracellular space] <=> L-Isoleucine [periplasm]. L-isoleucine transport via diffusion (extracellular to periplasm), encoded by WP_041536172.1.
- Potassium [extracellular space] <=> Potassium [periplasm]. Potassium transport via diffusion (extracellular to periplasm), encoded by WP_041536172.1.
- L-Leucine [extracellular space] <=> L-Leucine [periplasm]. L-leucine transport via diffusion (extracellular to periplasm), encoded by WP_041536172.1.
- Methanol [extracellular space] <=> Methanol [periplasm]. Methanol transport via diffusion (extracellular to periplasm), encoded by WP_041536172.1.
- L-Methionine [extracellular space] <=> L-Methionine [periplasm]. L-methionine transport via diffusion (extracellular to periplasm), no gene assigned.
- Magnesium [extracellular space] <=> Magnesium [periplasm]. Magnesium (Mg+2) transport via diffusion (extracellular to periplasm), encoded by WP_041536172.1.
- Mn2+ [extracellular space] <=> Mn2+ [periplasm]. Manganese (Mn+2) transport via diffusion (extracellular to periplasm), encoded by WP_041536172.1.
- Molybdate [extracellular space] <=> Molybdate [periplasm]. Molybdate transport via diffusion (extracellular to periplasm), encoded by WP_041536172.1.
- Nitrous oxide [extracellular space] <=> Nitrous oxide [periplasm]. Nitrious oxide transport via diffusion (extracellular to periplasm), no gene assigned.
- Sodium [extracellular space] <=> Sodium [periplasm]. Sodium transport via diffusion (extracellular to periplasm), encoded by WP_041536172.1.
- Ammonium [extracellular space] <=> Ammonium [periplasm]. Ammonia transport via diffusion (extracellular to periplasm), encoded by WP_041536172.1 (can also be spontaneous).
- Nickel [extracellular space] <=> Nickel [periplasm]. Nickel transport via diffusion (extracellular to periplasm), encoded by WP_041536172.1.
- Nitrite [extracellular space] <=> Nitrite [periplasm]. Nitrite transport via diffusion (extracellular to periplasm), encoded by WP_041536172.1.
- Nitrate [extracellular space] <=> Nitrate [periplasm]. Nitrate transport via diffusion (extracellular to periplasm), encoded by WP_041536172.1.
- Oxaloacetate [extracellular space] <=> Oxaloacetate [periplasm]. Oxaloacetate transport via diffusion extracellular to periplasm (EC 5.3.2.2), encoded by WP_012111734.1.
- Octanoate (n-C8:0) [extracellular space] <=> Octanoate (n-C8:0) [periplasm]. Octanoate transport via diffusion (extracellular to periplasm), no gene assigned.
- Phosphate [extracellular space] <=> Phosphate [periplasm]. Phosphate transport via diffusion (extracellular to periplasm), encoded by WP_041536172.1.
- Propionate (n-C3:0) [extracellular space] <=> Propionate (n-C3:0) [periplasm]. Propionate transport via diffusion, encoded by WP_041536172.1.
- Phenylpropanoate [extracellular space] <=> Phenylpropanoate [periplasm]. 3-phenylpropionate transport via diffusion (extracellular to periplasm), no gene assigned.
- L-Prolinylglycine [extracellular space] <=> L-Prolinylglycine [periplasm]. L-Prolinylglycine transport via diffusion (extracellular to periplasm), no gene assigned.
- Putrescine [extracellular space] <=> Putrescine [periplasm]. Putrescine transport via diffusion (extracellular to periplasm), no gene assigned.
- Pyruvate [extracellular space] <=> Pyruvate [periplasm]. Pyruvate transport via diffusion (extracellular to periplasm), encoded by WP_041536172.1.
- Raffinose [extracellular space] <=> Raffinose [periplasm]. Raffinose transport transport via diffusion extracellular to periplasm, encoded by WP_012111734.1.
- Sulfite [extracellular space] <=> Sulfite [periplasm]. Sulfite transport via diffusion (extracellular to periplasm), encoded by WP_041536172.1.
- Sulfate [extracellular space] <=> Sulfate [periplasm]. Sulfate transport via diffusion (extracellular to periplasm), encoded by WP_041536172.1.
- Succinate [extracellular space] <=> Succinate [periplasm]. Succinate transport via diffusion (extracellular to periplasm), no gene assigned.
- D-tartrate [extracellular space] <=> D-tartrate [periplasm]. D-tartrate transport via diffusion (extracellular to periplasm), no gene assigned.
- Taurine [extracellular space] <=> Taurine [periplasm]. Taurine transport via diffusion (extracellular to periplasm), encoded by WP_041536172.1.
- Tetrathionate [extracellular space] <=> Tetrathionate [periplasm]. Tetrathionate transport via diffusion extracellular to periplasm, encoded by WP_012111734.1.
- Thiosulfate [extracellular space] <=> Thiosulfate [periplasm]. Thiosulfate transport via diffusion (extracellular to periplasm), encoded by WP_041536172.1.
- L-Valine [extracellular space] <=> L-Valine [periplasm]. L-valine transport via diffusion (extracellular to periplasm), encoded by WP_041536172.1.
- Zinc [extracellular space] <=> Zinc [periplasm]. Zinc (Zn+2) transport via diffusion (extracellular to periplasm), encoded by WP_041536172.1.

Subsystem: Transport, Outer Membrane Porin